Organism: Oenanthe oenanthe. Proteins placed by automatic annotation (unreviewed entries).

Sub-pathway: (R)-lactate from methylglyoxal
Step 1 of 2: lactoylglutathione lyase (EC 4.4.1.5). Genes: Glo1 (OENOEN_R14165, A0A7L1DXM8)
  (R)-S-lactoylglutathione = methylglyoxal + glutathione [RHEA:19069]

Pathway: methylglyoxal degradation (secondary metabolite metabolism) in Oenanthe oenanthe.
